Glycolysis in Callorhinus ursinus

Class: Carbohydrate degradation. Proteins placed by automatic annotation (unreviewed entries).

Sub-pathway: D-glyceraldehyde 3-phosphate and glycerone phosphate from D-glucose
Step 1 of 4: hexokinase (EC 2.7.1.1); glucokinase (EC 2.7.1.2). Genes: HKDC1 (A0A3Q7MGL1), HK1 (A0A3Q7MGV5), HK3 (A0A3Q7NN51), HK2 (A0A3Q7NR38)
  D-glucose + ATP = D-glucose 6-phosphate + ADP + H(+) [RHEA:17825]
  a D-hexose + ATP = a D-hexose 6-phosphate + ADP + H(+) [RHEA:22740]
  D-fructose + ATP = D-fructose 6-phosphate + ADP + H(+) [RHEA:16125]
Step 1 of 4: hexokinase (EC 2.7.1.1); glucokinase (EC 2.7.1.2); mannokinase (EC 2.7.1.7). Genes: GCK (A0A3Q7MP36)
  D-glucose + ATP = D-glucose 6-phosphate + ADP + H(+) [RHEA:17825]
  a D-hexose + ATP = a D-hexose 6-phosphate + ADP + H(+) [RHEA:22740]
  D-fructose + ATP = D-fructose 6-phosphate + ADP + H(+) [RHEA:16125]
  D-mannose + ATP = D-mannose 6-phosphate + ADP + H(+) [RHEA:11028]
Step 2 of 4: glucose-6-phosphate isomerase (EC 5.3.1.9). Genes: GPI (A0A3Q7MT19)
  alpha-D-glucose 6-phosphate = beta-D-fructose 6-phosphate [RHEA:11816]
Step 3 of 4: 6-phosphofructokinase (EC 2.7.1.11). Genes: PFKP (A0A3Q7MQ52), PFKL (A0A3Q7NEU1), PFKM (A0A3Q7PXP2)
  beta-D-fructose 6-phosphate + ATP = beta-D-fructose 1,6-bisphosphate + ADP + H(+) [RHEA:16109]
Step 4 of 4: fructose-bisphosphate aldolase (EC 4.1.2.13). Genes: ALDOA (A0A3Q7MQW5), ALDOC (A0A3Q7NVC5), ALDOB (A0A3Q7QP23)
  beta-D-fructose 1,6-bisphosphate = D-glyceraldehyde 3-phosphate + dihydroxyacetone phosphate [RHEA:14729]
  beta-D-fructose 1-phosphate = D-glyceraldehyde + dihydroxyacetone phosphate [RHEA:30851]

Sub-pathway: D-glyceraldehyde 3-phosphate from glycerone phosphate
Step 1 of 1: triose-phosphate isomerase (EC 5.3.1.1); methylglyoxal synthase (EC 4.2.3.3). Genes: TPI1 (A0A3Q7NWS6)
  D-glyceraldehyde 3-phosphate = dihydroxyacetone phosphate [RHEA:18585]
  dihydroxyacetone phosphate = methylglyoxal + phosphate [RHEA:17937]

Sub-pathway: pyruvate from D-glyceraldehyde 3-phosphate
Step 1 of 5: glyceraldehyde-3-phosphate dehydrogenase (phosphorylating) (EC 1.2.1.12); glyceraldehyde-3-phosphate dehydrogenase (NAD(P)(+)) (phosphorylating) (EC 1.2.1.59). Genes: GAPDHS (A0A3Q7P412)
  D-glyceraldehyde 3-phosphate + phosphate + NAD(+) = (2R)-3-phospho-glyceroyl phosphate + NADH + H(+) [RHEA:10300]
Step 1 of 5: glyceraldehyde-3-phosphate dehydrogenase (phosphorylating) (EC 1.2.1.12); glyceraldehyde-3-phosphate dehydrogenase (NAD(P)(+)) (phosphorylating) (EC 1.2.1.59). Genes: LOC112806128 (A0A3Q7MBU7), LOC112806260 (A0A3Q7MC85), LOC112808131 (A0A3Q7MIV3), LOC112810021 (A0A3Q7MQB8), LOC112815147 (A0A3Q7N9R0), LOC112818248 (A0A3Q7NIX5), LOC112819812 (A0A3Q7NMA0), LOC112826176 (A0A3Q7P9C1), LOC112826736 (A0A3Q7PB54), LOC112827796 (A0A3Q7PFJ8), LOC112826190 (A0A3Q7PJJ0), LOC112818568 (A0A3Q7PZG2), LOC112834066 (A0A3Q7Q681), LOC112831878 (A0A3Q7Q7U6), LOC112834502 (A0A3Q7QHS2), LOC112837389 (A0A3Q7QTF2), LOC112840048 (A0A3Q7R3G4), LOC112840489 (A0A3Q7R583)
  D-glyceraldehyde 3-phosphate + phosphate + NAD(+) = (2R)-3-phospho-glyceroyl phosphate + NADH + H(+) [RHEA:10300]
  S-nitroso-L-cysteinyl-[GAPDH] + L-cysteinyl-[protein] = L-cysteinyl-[GAPDH] + S-nitroso-L-cysteinyl-[protein] [RHEA:66684]
Step 2 of 5: phosphoglycerate kinase (EC 2.7.2.3). Genes: PGK2 (A0A3Q7QVX2)
  (2R)-3-phosphoglycerate + ATP = (2R)-3-phospho-glyceroyl phosphate + ADP [RHEA:14801]
Step 2 of 5: phosphoglycerate kinase (EC 2.7.2.3); non-specific serine/threonine protein kinase (EC 2.7.11.1). Genes: PGK1 (A0A3Q7PVS3)
  (2R)-3-phosphoglycerate + ATP = (2R)-3-phospho-glyceroyl phosphate + ADP [RHEA:14801]
  L-seryl-[protein] + ATP = O-phospho-L-seryl-[protein] + ADP + H(+) [RHEA:17989]
Step 4 of 5: phosphopyruvate hydratase (EC 4.2.1.11). Genes: ENO1 (A0A3Q7MUT9), ENO3 (A0A3Q7NPH1), ENO4 (A0A3Q7R935)
  (2R)-2-phosphoglycerate = phosphoenolpyruvate + H2O [RHEA:10164]
Step 5 of 5: pyruvate kinase (EC 2.7.1.40). Genes: PKLR (A0A3Q7N112), PKM (A0A3Q7Q1J6)
  pyruvate + ATP = phosphoenolpyruvate + ADP + H(+) [RHEA:18157]

Not placed at a step:
Other members. Genes: ENO2 (A0A3Q7ML95)
